Menaquinone biosynthesis in Ciceribacter ferrooxidans

Class: Quinol/quinone metabolism. Proteins placed by automatic annotation (unreviewed entries).

Sub-pathway: menaquinol from 1,4-dihydroxy-2-naphthoate
Step 2 of 2: demethylmenaquinone methyltransferase (EC 2.1.1.163); 2-methoxy-6-polyprenyl-1,4-benzoquinol methylase (EC 2.1.1.201). Genes: ubiE (EUU22_17635, A0A4Q2SV31)
  a 2-demethylmenaquinol + S-adenosyl-L-methionine = a menaquinol + S-adenosyl-L-homocysteine + H(+) [RHEA:42640]
  a 2-methoxy-6-(all-trans-polyprenyl)benzene-1,4-diol + S-adenosyl-L-methionine = a 5-methoxy-2-methyl-3-(all-trans-polyprenyl)benzene-1,4-diol + S-adenosyl-L-homocysteine + H(+) [RHEA:28286]
